One subsystem of 2126739.4 (emmamglass/ProbioticsAndWomensHealth), a genome-scale metabolic model of Faecalibacillus faecis: 3 reactions and 5 genes.
The model file names no subsystems; reactions are grouped by the subsystem or pathway that their identifiers have in BiGG, VMH, KEGG or MetaCyc, so a group may be only a fragment of its pathway.
The model names genes by KEGG entries, such as bcx:BCA_2150. These are probably homologs, not this organism's own genes.

1. 2-Amino-3-carboxymuconate semialdehyde carboxy-lyase, EC 4.1.1.45
   2-Amino-3-carboxymuconate semialdehyde + H+ => 2-Aminomuconate semialdehyde + CO2  (cytosol)
   Genes: bcx:BCA_2150 or gtn:GTNG_3156

2. 2-Aminomuconate Aminohydrolase, EC 3.5.99.5
   o-Aminomuconate + H2O => 4-Oxalocrotonate + NH3  (cytosol)
   Genes: cber:B5D82_03520

3. Indole Acetamide Hydrolase, EC 3.5.1.4
   Indole-3-acetamide + H2O => Indoleacetate + NH3  (cytosol)
   Genes: lagg:B0E33_10030 or pjd:Pjdr2_5004

Subsystem: Tryptophan metabolism